Phytohormone action > ethylene > perception and signal transduction > receptor regulatory factor (RTE/RTH)
Zostera marina, MapMan bin assignment (PLAZA 5.0)

Identifier: 11.5.2.2
Parent bin: Phytohormone action > ethylene > perception and signal transduction

Genes assigned to this bin (1):
- Zosma06g23660
